Methylglyoxal degradation in Neoasaia chiangmaiensis

Class: Secondary metabolite metabolism. Proteins placed by automatic annotation (unreviewed entries).

Sub-pathway: (R)-lactate from methylglyoxal
Step 1 of 2: lactoylglutathione lyase (EC 4.4.1.5). Genes: A0U93_10870 (A0A1U9KRJ2)
  (R)-S-lactoylglutathione = methylglyoxal + glutathione [RHEA:19069]
Step 2 of 2: hydroxyacylglutathione hydrolase (EC 3.1.2.6). Genes: gloB (A0U93_03740, A0A1U9KN56)
  an S-(2-hydroxyacyl)glutathione + H2O = a 2-hydroxy carboxylate + glutathione + H(+) [RHEA:21864]
